A KEGG organism pathway
Organism: Malus sylvestris (European crab apple) (Eukaryotes > Plants > Eudicots > Rose family)
Genes are placed on KEGG's reference pathway by orthology. The organism may not use every step.

[Genes]
126583067: long chain base biosynthesis protein 2a-like [K00654; EC 2.3.1.50]
126605470: long chain base biosynthesis protein 1-like isoform X1 [K00654; EC 2.3.1.50]
126611517: long chain base biosynthesis protein 2a [K00654; EC 2.3.1.50]
126633055: long chain base biosynthesis protein 1-like isoform X1 [K00654; EC 2.3.1.50]
126594827: serine/threonine-protein phosphatase 2A 65 kDa regulatory subunit A beta isoform [K03456]
126599868: serine/threonine-protein phosphatase 2A 65 kDa regulatory subunit A beta isoform-like isoform X1 [K03456]
126607178: serine/threonine-protein phosphatase 2A 65 kDa regulatory subunit A beta isoform-like [K03456]
126625983: serine/threonine-protein phosphatase 2A 65 kDa regulatory subunit A beta isoform-like [K03456]
126582757: serine/threonine protein phosphatase 2A 55 kDa regulatory subunit B beta isoform-like isoform X1 [K04354]
126600566: serine/threonine protein phosphatase 2A 55 kDa regulatory subunit B beta isoform-like isoform X1 [K04354]
126603633: serine/threonine protein phosphatase 2A 55 kDa regulatory subunit B beta isoform-like isoform X1 [K04354]
126612656: serine/threonine protein phosphatase 2A 55 kDa regulatory subunit B beta isoform-like isoform X1 [K04354]
126632787: serine/threonine protein phosphatase 2A 55 kDa regulatory subunit B beta isoform-like isoform X1 [K04354]
126632788: serine/threonine protein phosphatase 2A 55 kDa regulatory subunit B beta isoform-like isoform X1 [K04354]
126632790: serine/threonine protein phosphatase 2A 55 kDa regulatory subunit B alpha isoform-like [K04354]
LOC126590157 (126590157): serine/threonine-protein phosphatase PP2A catalytic subunit-like [K04382; EC 3.1.3.16]
LOC126593058 (126593058): serine/threonine-protein phosphatase PP2A-4 catalytic subunit [K04382; EC 3.1.3.16]
LOC126596143 (126596143): serine/threonine-protein phosphatase PP2A catalytic subunit [K04382; EC 3.1.3.16]
LOC126598393 (126598393): serine/threonine-protein phosphatase PP2A catalytic subunit-like [K04382; EC 3.1.3.16]
LOC126600057 (126600057): serine/threonine-protein phosphatase PP2A-4 catalytic subunit-like [K04382; EC 3.1.3.16]
LOC126607840 (126607840): serine/threonine-protein phosphatase PP2A catalytic subunit-like [K04382; EC 3.1.3.16]
LOC126615217 (126615217): serine/threonine-protein phosphatase PP2A catalytic subunit [K04382; EC 3.1.3.16]
LOC126626987 (126626987): serine/threonine-protein phosphatase PP2A catalytic subunit [K04382; EC 3.1.3.16]
126595137: 3-dehydrosphinganine reductase TSC10A-like [K04708; EC 1.1.1.102]
126608602: 3-dehydrosphinganine reductase TSC10A-like [K04708; EC 1.1.1.102]
126585394: serine/threonine protein phosphatase 2A regulatory subunit B''alpha-like [K11583]
126592571: serine/threonine protein phosphatase 2A regulatory subunit B''beta isoform X1 [K11583]
126597676: probable serine/threonine-protein phosphatase 2A regulatory subunit B'' subunit TON2 [K11583]
126606879: probable serine/threonine-protein phosphatase 2A regulatory subunit B'' subunit TON2 [K11583]
126618421: serine/threonine protein phosphatase 2A regulatory subunit B''beta-like [K11583]
126623264: serine/threonine protein phosphatase 2A regulatory subunit B''alpha-like isoform X1 [K11583]
126582219: serine/threonine protein phosphatase 2A 57 kDa regulatory subunit B' theta isoform-like [K11584]
126582241: serine/threonine protein phosphatase 2A 59 kDa regulatory subunit B' gamma isoform-like [K11584]
126593608: serine/threonine protein phosphatase 2A 57 kDa regulatory subunit B' beta isoform [K11584]
126593943: serine/threonine protein phosphatase 2A 57 kDa regulatory subunit B' kappa isoform-like [K11584]
126596888: serine/threonine protein phosphatase 2A 57 kDa regulatory subunit B' theta isoform-like [K11584]
126597226: serine/threonine protein phosphatase 2A 57 kDa regulatory subunit B' theta isoform-like [K11584]
126601586: serine/threonine protein phosphatase 2A 57 kDa regulatory subunit B' kappa isoform-like [K11584]
126604377: serine/threonine protein phosphatase 2A 57 kDa regulatory subunit B' kappa isoform-like [K11584]
126608441: serine/threonine protein phosphatase 2A 57 kDa regulatory subunit B' theta isoform-like [K11584]
126608656: serine/threonine protein phosphatase 2A 57 kDa regulatory subunit B' theta isoform-like [K11584]
126610161: serine/threonine protein phosphatase 2A 57 kDa regulatory subunit B' theta isoform-like [K11584]
126612309: serine/threonine protein phosphatase 2A 59 kDa regulatory subunit B' gamma isoform-like [K11584]
126618856: serine/threonine protein phosphatase 2A 57 kDa regulatory subunit B' beta isoform-like [K11584]
126621701: serine/threonine protein phosphatase 2A 57 kDa regulatory subunit B' beta isoform-like [K11584]
126629137: serine/threonine protein phosphatase 2A 57 kDa regulatory subunit B' beta isoform-like [K11584]
126630791: serine/threonine protein phosphatase 2A 57 kDa regulatory subunit B' beta isoform-like [K11584]
126630949: serine/threonine protein phosphatase 2A 57 kDa regulatory subunit B' kappa isoform-like [K11584]
126602605: uncharacterized protein LOC126602605 isoform X1 [K17108; EC 3.2.1.45]
126618882: uncharacterized protein LOC126618882 isoform X1 [K17108; EC 3.2.1.45]
126632849: uncharacterized protein LOC126632849 isoform X1 [K17108; EC 3.2.1.45]

This pathway is Cornified envelope formation - Malus sylvestris (European crab apple).
KEGG pathway msyl04382
Class: Organismal Systems > Development and regeneration
